Glycine biosynthesis in Streptomyces antimycoticus

Class: Amino-acid biosynthesis. Proteins placed by automatic annotation (unreviewed entries).

Sub-pathway: glycine from L-serine
Step 1 of 1: glycine hydroxymethyltransferase (EC 2.1.2.1). Genes: glyA_1 (SANT12839_018510, A0A4D4K3T3), glyA_2 (SANT12839_043190, A0A4D4KAS7), glyA_3 (SANT12839_064190, A0A4D4KGR7), glyA_4 (SANT12839_065750, A0A4D4KII4)
  (6R)-5,10-methylene-5,6,7,8-tetrahydrofolate + glycine + H2O = (6S)-5,6,7,8-tetrahydrofolate + L-serine [RHEA:15481]
